EMBL GEMs Sulfurimonas hongkongensis AST 10: Folate Metabolism
Organism: Sulfurimonas hongkongensis AST 10
9 reactions and 5 genes.
The model file names no subsystems; reactions are grouped by the subsystem or pathway that their identifiers have in BiGG, VMH, KEGG or MetaCyc, so a group may be only a fragment of its pathway.

- Glycolaldehyde + H2O + NAD+ => Glycolate + 2 H+ + NADH in the cytosol. Glycolaldehyde dehydrogenase (EC 1.2.1.21), no gene assigned.
- ATP + 2 Amino 4 hydroxy 6 hydroxymethyl 7 8 dihydropteridine => AMP + H+ + 2 Amino 4 hydroxy 6 hydroxymethyl 7 8 dihydropteridine diphosphate in the cytosol. 2-amino-4-hydroxy-6-hydroxymethyldihydropteridine diphosphokinase, encoded by WP_021288198.1.
- 4-Aminobenzoate + 2 Amino 4 hydroxy 6 hydroxymethyl 7 8 dihydropteridine diphosphate => Dihydropteroate + Diphosphate in the cytosol. Dihydropteroate synthase (EC 2.5.1.15), encoded by WP_021286974.1.
- 5,10-Methylenetetrahydrofolate + NADP+ <=> 5,10-Methenyltetrahydrofolate + NADPH in the cytosol. Methylenetetrahydrofolate dehydrogenase (NADP) (EC 1.5.1.5), encoded by WP_021286507.1.
- H2O + 5,10-Methenyltetrahydrofolate <=> 10-Formyltetrahydrofolate + H+ in the cytosol. Methenyltetrahydrofolate cyclohydrolase (EC 3.5.4.9), encoded by WP_021286507.1.
- 10-Formyltetrahydrofolate + H2O => Formate + H+ + 5,6,7,8-Tetrahydrofolate in the cytosol. Formyltetrahydrofolate deformylase (EC 3.5.1.10), encoded by WP_021288366.1.
- ATP + Formate + 5,6,7,8-Tetrahydrofolate => 10-Formyltetrahydrofolate + ADP + Phosphate in the cytosol. Formate-tetrahydrofolate ligase (EC 6.3.4.3), encoded by WP_021286507.1.
- 5,10-Methylenetetrahydrofolate + NAD+ => 5,10-Methenyltetrahydrofolate + NADH in the cytosol. Methylenetetrahydrofolate dehydrogenase  NAD (EC 1.5.1.15), encoded by WP_021286507.1.
- 2 H+ + 5,10-Methylenetetrahydrofolate + NADPH => 5-Methyltetrahydrofolate + NADP+ in the cytosol. 5 10 methylenetetrahydrofolatereductase  NADPH (EC 1.5.1.20), encoded by WP_021286952.1.

Genes: WP_021286974.1, WP_021288366.1, WP_021286507.1, WP_021288198.1, WP_021286952.1